Organism: Oryza sativa ssp. indica
Source: MapMan bin assignment (PLAZA 5.0)

Genes assigned to this bin (5):
OsR498G0714154600.01, OsR498G1019015500.01, OsR498G0409259400.01, OsR498G0714403500.01, OsR498G0204819200.01

MapMan bin: Protein homeostasis > proteolysis > metallopeptidase activities > aminopeptidase activities > M24-class methionyl aminopeptidase (MAP1)
Identifier: 19.4.5.6.1
Parent bin: Protein homeostasis > proteolysis > metallopeptidase activities > aminopeptidase activities
